# Folate transport and metabolism - Pseudanabaena galeata
KEGG pathway pgx04981
Organism: Pseudanabaena galeata (Prokaryotes > Bacteria > Cyanobacteriota > Pseudanabaena)
The steps and any description are KEGG's general ones. This genome's genes are matched to them by orthology.
Only part of this genome's gene assignments is listed here.
Class: Organismal Systems > Digestive system

[Genes]
metH (OA858_21190): 5-methyltetrahydrofolate--homocysteine methyltransferase [K00548; EC 2.1.1.13]
OA858_01035: serine hydroxymethyltransferase [K00600; EC 2.1.2.1]
